Chorismate biosynthesis in Pseudogymnoascus verrucosus

Class: Metabolic intermediate biosynthesis. Proteins placed by automatic annotation (unreviewed entries).

Sub-pathway: chorismate from D-erythrose 4-phosphate and phosphoenolpyruvate
Step 1 of 7: 3-deoxy-7-phosphoheptulonate synthase (EC 2.5.1.54). Genes: VE01_05494 (A0A1B8GM25), ARO8_1 (VE01_03658, A0A1B8GRP6)
  D-erythrose 4-phosphate + phosphoenolpyruvate + H2O = 7-phospho-2-dehydro-3-deoxy-D-arabino-heptonate + phosphate [RHEA:14717]
Step 6 of 7: 3-phosphoshikimate 1-carboxyvinyltransferase (EC 2.5.1.19); 3-dehydroquinate synthase (EC 4.2.3.4); 3-dehydroquinate dehydratase (EC 4.2.1.10); shikimate dehydrogenase (NADP(+)) (EC 1.1.1.25); shikimate kinase (EC 2.7.1.71). Genes: ARO1 (VE01_07880, A0A1B8GEL2)
  3-phosphoshikimate + phosphoenolpyruvate = 5-O-(1-carboxyvinyl)-3-phosphoshikimate + phosphate [RHEA:21256]
  7-phospho-2-dehydro-3-deoxy-D-arabino-heptonate = 3-dehydroquinate + phosphate [RHEA:21968]
  3-dehydroquinate = 3-dehydroshikimate + H2O [RHEA:21096]
  shikimate + NADP(+) = 3-dehydroshikimate + NADPH + H(+) [RHEA:17737]
  shikimate + ATP = 3-phosphoshikimate + ADP + H(+) [RHEA:13121]
Step 7 of 7: chorismate synthase (EC 4.2.3.5). Genes: ARO2 (VE01_04100, A0A1B8GLX2)
  5-O-(1-carboxyvinyl)-3-phosphoshikimate = chorismate + phosphate [RHEA:21020]
